# Coenzyme metabolism > NAD/NADP biosynthesis > NAD homeostasis

Organism: Beta vulgaris subsp. vulgaris
Source: MapMan bin assignment (MapMan store resource 534)

Coenzyme metabolism > NAD/NADP biosynthesis > NAD homeostasis > nicotinate N-methyltransferase (NANMT) (1):
bv7_161210_mmcw

Coenzyme metabolism > NAD/NADP biosynthesis > NAD homeostasis > pyrophosphohydrolase (NUDX) (2):
- bv4_090470_sfdi
- bv5_104880_ocde

Identifier: 7.9.6
Parent bin: Coenzyme metabolism > NAD/NADP biosynthesis
Child terms with annotated genes: Coenzyme metabolism > NAD/NADP biosynthesis > NAD homeostasis > nicotinate N-methyltransferase (NANMT) (1); Coenzyme metabolism > NAD/NADP biosynthesis > NAD homeostasis > pyrophosphohydrolase (NUDX) (2)
